S-adenosylmethioninamine biosynthesis in Cryomyces minteri

Class: Amine and polyamine biosynthesis. Proteins placed by automatic annotation (unreviewed entries).

Other members. Genes: B0A49_01104 (A0A4U0XQQ7), B0A49_12764 (A0A4V6WKS6)
